# Predicted complex AFF1-AFF4-CCNT1-CCNT2 and others
Organism: Homo sapiens
Complex Portal accession: CPX-11794

Components:
- ELL2 (RNA polymerase II elongation factor ELL2, UniProt O00472)
- CCNT1 (Cyclin-T1, UniProt O60563)
- CCNT2 (Cyclin-T2, UniProt O60583)
- MLLT3 (Protein AF-9, UniProt P42568)
- CDK9 (Cyclin-dependent kinase 9, UniProt P50750)
- AFF1 (AF4/FMR2 family member 1, UniProt P51825)
- MLLT1 (Protein ENL, UniProt Q03111)
- EAF2 (ELL-associated factor 2, UniProt Q96CJ1)
- AFF4 (AF4/FMR2 family member 4, UniProt Q9UHB7)

hu.MAP: huMAP3_01901.1
Evidence: machine learning method evidence used in automatic assertion (ECO:0008004)